Cyanoamino acid metabolism - Paenibacillus borealis
KEGG pathway pbd00460
Organism: Paenibacillus borealis (Prokaryotes > Bacteria > Bacilli > Paenibacillus)
Projected from a reference pathway through KEGG orthologs, so not all of it need apply to this organism.
Class: Metabolism > Metabolism of other amino acids

Reactions
  L-Asparagine => L-Aspartate. L-Asparagine + H2O <=> L-Aspartate + Ammonia (R00485, EC 3.5.1.1). Catalysed by L-asparaginase: PBOR_22490.
  Dhurrin => (S)-4-Hydroxymandelonitrile. Dhurrin + H2O <=> (S)-4-Hydroxymandelonitrile + beta-D-Glucose (R10035, EC 3.2.1.21). Catalysed by beta-glucosidase: PBOR_01105, PBOR_09150, PBOR_09170, PBOR_25930, PBOR_28780.
  Glycine <=> L-Serine. 5,10-Methylenetetrahydrofolate + Glycine + H2O <=> Tetrahydrofolate + L-Serine (R00945, EC 2.1.2.1). Catalysed by glycine hydroxymethyltransferase: PBOR_14695, PBOR_33800.
  Prunasin => Mandelonitrile. Prunasin + H2O <=> Mandelonitrile + D-Glucose (R02558, EC 3.2.1.21). Catalysed by beta-glucosidase: PBOR_01105, PBOR_09150, PBOR_09170, PBOR_25930, PBOR_28780.
  Amygdalin => Prunasin. Prunasin + D-Glucose <=> Amygdalin + H2O (R02985, EC 3.2.1.21). Catalysed by beta-glucosidase: PBOR_01105, PBOR_09150, PBOR_09170, PBOR_25930, PBOR_28780.
  Lotaustralin => (2R)-2-Hydroxy-2-methylbutanenitrile. Lotaustralin + H2O <=> (2R)-2-Hydroxy-2-methylbutanenitrile + beta-D-Glucose (R10039, EC 3.2.1.21). Catalysed by beta-glucosidase: PBOR_01105, PBOR_09150, PBOR_09170, PBOR_25930, PBOR_28780.
  Linamarin => Acetone cyanohydrin. Linamarin + H2O <=> Acetone cyanohydrin + beta-D-Glucose (R10040, EC 3.2.1.21). Catalysed by beta-glucosidase: PBOR_01105, PBOR_09150, PBOR_09170, PBOR_25930, PBOR_28780.
